Organism: Moorena producens PAL-8-15-08-1, genome GCF_001767235.1 (Cyanobacteriota); 5 of 8 orthologous groups of one pathway present.

- PdxB, 4-phosphoerythronate dehydrogenase (COG1052; EC 1.1.1.290): BJP34_RS02670 (WP_070391002.1, 325 aa), BJP34_RS28105 (WP_070395191.1, 333 aa)
- dxs, Deoxyxylulose-5-phosphate synthase (COG1154; EC 2.2.1.7): BJP34_RS33415 (WP_070396050.1, 635 aa)
- pdxA, 4-hydroxy-L-threonine phosphate dehydrogenase PdxA (COG1995; EC 1.1.1.262): BJP34_RS31430 (WP_070395734.1, 366 aa)
- pdxJ, Pyridoxine 5'-phosphate synthase PdxJ (COG0854; EC 2.6.99.2): BJP34_RS29725 (WP_070396947.1, 240 aa)
- pdxH, Pyridoxine/pyridoxamine 5'-phosphate oxidase (COG0259; EC 1.4.3.5): BJP34_RS30410 (WP_070396958.1, 214 aa)
Not found in this genome: pdxK (COG2240), SNZ1 (COG0214), SNZ2 (COG0311)

Pathway or system: Pyridoxal phosphate biosynthesis.
